Pathway: Riboflavin metabolism - Paenibacillus spongiae
KEGG pathway pspn00740
Organism: Paenibacillus spongiae (Prokaryotes > Bacteria > Bacilli > Paenibacillus)
Projected from a reference pathway through KEGG orthologs, so not all of it need apply to this organism.
Class: Metabolism > Metabolism of cofactors and vitamins

Riboflavin biosynthesis, plants and bacteria, GTP => riboflavin/FMN/FAD (module M00125, complete in this genome):
(1) GTP => 2,5-Diamino-6-(5-phospho-D-ribosylamino)pyrimidin-4(3H)-one. GTP + 4 H2O <=> Formate + 2,5-Diamino-6-(5-phospho-D-ribosylamino)pyrimidin-4(3H)-one + 2 Orthophosphate (R00425, EC 3.5.4.25). Catalysed by 3,4-dihydroxy 2-butanone 4-phosphate synthase / GTP cyclohydrolase II: L1F29_11205.
(2) 2,5-Diamino-6-(5-phospho-D-ribosylamino)pyrimidin-4(3H)-one => 5-Amino-6-(5'-phosphoribosylamino)uracil. 2,5-Diamino-6-(5-phospho-D-ribosylamino)pyrimidin-4(3H)-one + H2O <=> 5-Amino-6-(5'-phosphoribosylamino)uracil + Ammonia (R03459, EC 3.5.4.26). Catalysed by diaminohydroxyphosphoribosylaminopyrimidine deaminase / 5-amino-6-(5-phosphoribosylamino)uracil reductase: ribD (L1F29_11195).
(3) 5-Amino-6-(5'-phosphoribosylamino)uracil => 5-Amino-6-(5'-phospho-D-ribitylamino)uracil. 5-Amino-6-(5'-phospho-D-ribitylamino)uracil + NADP+ <=> 5-Amino-6-(5'-phosphoribosylamino)uracil + NADPH + H+ (R03458, EC 1.1.1.193). Catalysed by diaminohydroxyphosphoribosylaminopyrimidine deaminase / 5-amino-6-(5-phosphoribosylamino)uracil reductase: ribD.
(4) 5-Amino-6-(5'-phospho-D-ribitylamino)uracil => 5-Amino-6-(1-D-ribitylamino)uracil. Reaction R07280. No gene is listed for this step.
(5) New starting compound: D-Ribulose 5-phosphate => L-3,4-Dihydroxybutan-2-one 4-phosphate. D-Ribulose 5-phosphate <=> L-3,4-Dihydroxybutan-2-one 4-phosphate + Formate (R07281, EC 4.1.99.12). Catalysed by 3,4-dihydroxy 2-butanone 4-phosphate synthase / GTP cyclohydrolase II: L1F29_11205.
(6) 5-Amino-6-(1-D-ribitylamino)uracil + L-3,4-Dihydroxybutan-2-one 4-phosphate => 6,7-Dimethyl-8-(D-ribityl)lumazine. 5-Amino-6-(1-D-ribitylamino)uracil + L-3,4-Dihydroxybutan-2-one 4-phosphate <=> 6,7-Dimethyl-8-(D-ribityl)lumazine + 2 H2O + Orthophosphate (R04457, EC 2.5.1.78). Catalysed by 6,7-dimethyl-8-ribityllumazine synthase: ribE (L1F29_11210).
(7) 6,7-Dimethyl-8-(D-ribityl)lumazine => Riboflavin. 2 6,7-Dimethyl-8-(D-ribityl)lumazine <=> Riboflavin + 5-Amino-6-(1-D-ribitylamino)uracil (R00066, EC 2.5.1.9). Catalysed by riboflavin synthase: ribE (L1F29_11200).
(8) Riboflavin => FMN. ATP + Riboflavin <=> ADP + FMN (R00549, EC 2.7.1.26). Catalysed by riboflavin kinase / FMN adenylyltransferase: L1F29_12260.
(9) FMN => FAD. ATP + FMN <=> Diphosphate + FAD (R00161, EC 2.7.7.2). Catalysed by riboflavin kinase / FMN adenylyltransferase: L1F29_12260.

Further reactions:
- Dimethylallyl phosphate + Reduced FMN => Prenylated FMNH2. Dimethylallyl phosphate + Reduced FMN <=> Prenylated FMNH2 + Orthophosphate (R11225, EC 2.5.1.129). Catalysed by flavin prenyltransferase: L1F29_11465.
- FAD => FADH2. FAD + NADPH + H+ <=> FADH2 + NADP+ (R09520, EC 1.5.1.45). Catalysed by FAD reductase [NAD(P)H]: L1F29_06950.
- FAD => FADH2. FADH2 + NAD+ <=> FAD + NADH + H+ (R09748, EC 1.5.1.45). Catalysed by FAD reductase [NAD(P)H]: L1F29_06950.
- Dimethylallyl diphosphate => Dimethylallyl phosphate. Dimethylallyl diphosphate + H2O <=> Dimethylallyl phosphate + Orthophosphate (R12896, EC 3.6.1.-). Catalysed by ADP-ribose diphosphatase: L1F29_11090.

Other genes on the map:
- L1F29_07875: Cof-type HAD-IIB family hydrolase

Modules complete in this genome:
- Riboflavin biosynthesis, plants and bacteria, GTP => riboflavin/FMN/FAD (M00125)
